Organism: Buphagus erythrorhynchus. Proteins placed by automatic annotation (unreviewed entries).

Sub-pathway: nicotinate D-ribonucleotide from nicotinate
Step 1 of 1: nicotinate phosphoribosyltransferase (EC 6.3.4.21). Genes: Naprt (BUPERY_R11694, A0A7L3HM41)
  5-phospho-alpha-D-ribose 1-diphosphate + nicotinate + ATP + H2O = nicotinate beta-D-ribonucleotide + ADP + phosphate + diphosphate [RHEA:36163]

Sub-pathway: deamido-NAD(+) from nicotinate D-ribonucleotide
Step 1 of 1: nicotinate-nucleotide adenylyltransferase (EC 2.7.7.18); nicotinamide-nucleotide adenylyltransferase (EC 2.7.7.1). Genes: Nmnat1 (BUPERY_R05730, A0A7L3GYA2), Nmnat3 (BUPERY_R02268, A0A7L3GZ92)
  nicotinate beta-D-ribonucleotide + ATP + H(+) = deamido-NAD(+) + diphosphate [RHEA:22860]
  beta-nicotinamide D-ribonucleotide + ATP + H(+) = diphosphate + NAD(+) [RHEA:21360]

Not placed at a step:
Other members. Genes: Nadsyn1 (BUPERY_R05225, A0A7L3HAG2)

Pathway: NAD(+) biosynthesis (cofactor biosynthesis) in Buphagus erythrorhynchus.
